# Streptomycin biosynthesis - Microbacterium paludicola
KEGG pathway mpal00521
Organism: Microbacterium paludicola (Prokaryotes > Bacteria > Actinomycetota > Microbacterium)
Derived from the reference map by orthology, which does not show that the pathway is active here.
Class: Metabolism > Biosynthesis of other secondary metabolites

dTDP-L-Rha biosynthesis, Glc-1P => dTDP-L-Rha (module M00793, complete in this genome):
1) D-Glucose 1-phosphate => dTDP-glucose. dTTP + D-Glucose 1-phosphate <=> Diphosphate + dTDP-glucose (R02328, EC 2.7.7.24). Catalysed by glucose-1-phosphate thymidylyltransferase: BO218_13485, BO218_14995.
2) dTDP-glucose => dTDP-4-oxo-6-deoxy-D-glucose. dTDP-glucose <=> dTDP-4-oxo-6-deoxy-D-glucose + H2O (R06513, EC 4.2.1.46). Catalysed by dTDP-glucose 4,6-dehydratase: BO218_13480, BO218_14990.
3) dTDP-4-oxo-6-deoxy-D-glucose <=> dTDP-4-dehydro-beta-L-rhamnose (R06514, EC 5.1.3.13). Catalysed by dTDP-4-dehydrorhamnose 3,5-epimerase/reductase: BO218_14985.
4) dTDP-4-dehydro-beta-L-rhamnose => dTDP-L-rhamnose. dTDP-L-rhamnose + NADP+ <=> dTDP-4-dehydro-beta-L-rhamnose + NADPH + H+ (R02777, EC 1.1.1.133). Catalysed by dTDP-4-dehydrorhamnose 3,5-epimerase/reductase: BO218_14985.

Further reactions:
- D-Glucose 1-phosphate <=> D-Glucose 6-phosphate (R08639, EC 5.4.2.2). Catalysed by phosphoglucomutase: BO218_07905.
- 1D-myo-Inositol 3-phosphate => myo-Inositol. 1D-myo-Inositol 3-phosphate + H2O <=> myo-Inositol + Orthophosphate (R01187, EC 3.1.3.25). Catalysed by myo-inositol-1(or 4)-monophosphatase: BO218_10450, BO218_06960.
- D-Glucose => D-Glucose 6-phosphate. ATP + D-Glucose <=> ADP + D-Glucose 6-phosphate (R00299, EC 2.7.1.2). Catalysed by glucokinase: BO218_05365, BO218_14550.

Modules complete in this genome:
- dTDP-L-Rha biosynthesis, Glc-1P => dTDP-L-Rha (M00793)
